A KEGG organism pathway
Organism: Xanthomonas hawaiiensis (Prokaryotes > Bacteria > other Gammaproteobacteria > Xanthomonas)
Genes are placed on KEGG's reference pathway by orthology. The organism may not use every step.
Only part of this genome's gene assignments is listed here.

Reactions
  4-Aminobutanoate <=> Succinate semialdehyde. 4-Aminobutanoate + 2-Oxoglutarate <=> Succinate semialdehyde + L-Glutamate (R01648, EC 2.6.1.19). Catalysed by 4-aminobutyrate aminotransferase / (S)-3-amino-2-methylpropionate transaminase / 5-aminovalerate transaminase: PG878_12395.
  L-Glutamate <=> Ammonia + 2-Oxoglutarate. L-Glutamate + NADP+ + H2O <=> 2-Oxoglutarate + Ammonia + NADPH + H+ (R00248, EC 1.4.1.13). Catalysed by glutamate synthase (NADPH) large chain: gltB (PG878_00830).
  L-Glutamine + 2-Oxoglutarate => L-Glutamate. 2 L-Glutamate + NADP+ <=> L-Glutamine + 2-Oxoglutarate + NADPH + H+ (R00114, EC 1.4.1.13). Catalysed by glutamate synthase (NADPH) large chain: gltB.
  L-Glutamine => Ammonia + L-Glutamate. L-Glutamine + H2O <=> L-Glutamate + Ammonia (R00256, EC 6.3.5.5). Catalysed by carbamoyl-phosphate synthase large subunit: carB (PG878_11435); carbamoyl-phosphate synthase small subunit: carA (PG878_11445).
  L-Glutamine => Carbamoyl phosphate. 2 ATP + L-Glutamine + HCO3- + H2O <=> 2 ADP + Orthophosphate + L-Glutamate + Carbamoyl phosphate (R00575, EC 6.3.5.5). Catalysed by carbamoyl-phosphate synthase large subunit: carB; carbamoyl-phosphate synthase small subunit: carA.
  2-Oxoglutaramate => 2-Oxoglutarate. 2-Oxoglutaramate + H2O <=> 2-Oxoglutarate + Ammonia (R00269, EC 3.5.1.3). Catalysed by omega-amidase: PG878_12775.
  L-Glutamine => 5-Phosphoribosylamine. 5-Phosphoribosylamine + Diphosphate + L-Glutamate <=> L-Glutamine + 5-Phospho-alpha-D-ribose 1-diphosphate + H2O (R01072, EC 2.4.2.14). Catalysed by amidophosphoribosyltransferase: purF (PG878_04615).
  (S)-1-Pyrroline-5-carboxylate <=> L-Glutamate. (S)-1-Pyrroline-5-carboxylate + NAD+ + 2 H2O <=> L-Glutamate + NADH + H+ (R00707, EC 1.2.1.88). Catalysed by RHH-type transcriptional regulator, proline utilization regulon repressor / proline dehydrogenase / delta 1-pyrroline-5-carboxylate dehydrogenase: putA (PG878_02520).
  (S)-1-Pyrroline-5-carboxylate <=> L-Glutamate. (S)-1-Pyrroline-5-carboxylate + NADP+ + 2 H2O <=> L-Glutamate + NADPH + H+ (R00708, EC 1.2.1.88). Catalysed by RHH-type transcriptional regulator, proline utilization regulon repressor / proline dehydrogenase / delta 1-pyrroline-5-carboxylate dehydrogenase: putA.
  Pyruvate => L-Alanine. L-Alanine + NAD+ + H2O <=> Pyruvate + Ammonia + NADH + H+ (R00396, EC 1.4.1.1). Catalysed by alanine dehydrogenase: ald (PG878_07955).
  2-Oxosuccinamate => Oxaloacetate. 2-Oxosuccinamate + H2O <=> Oxaloacetate + Ammonia (R00348, EC 3.5.1.3). Catalysed by omega-amidase: PG878_12775.
  L-Aspartate <=> L-Asparagine. ATP + L-Aspartate + L-Glutamine + H2O <=> AMP + Diphosphate + L-Asparagine + L-Glutamate (R00578, EC 6.3.5.4). Catalysed by asparagine synthase (glutamine-hydrolysing): asnB (PG878_07590).
  N6-(1,2-Dicarboxyethyl)-AMP => Fumarate. N6-(1,2-Dicarboxyethyl)-AMP <=> Fumarate + AMP (R01083, EC 4.3.2.2). Catalysed by adenylosuccinate lyase: purB (PG878_09200).
  L-Aspartate => N-Carbamoyl-L-aspartate. Carbamoyl phosphate + L-Aspartate <=> Orthophosphate + N-Carbamoyl-L-aspartate (R01397, EC 2.1.3.2). Catalysed by aspartate carbamoyltransferase catalytic subunit: PG878_07100.
  N-(L-Arginino)succinate => Fumarate. N-(L-Arginino)succinate <=> Fumarate + L-Arginine (R01086, EC 4.3.2.1). Catalysed by argininosuccinate lyase: argH (PG878_12905).

The pathway described above: Alanine, aspartate and glutamate metabolism - Xanthomonas hawaiiensis
KEGG pathway xha00250
Class: Metabolism > Amino acid metabolism
